Regulon: Potri.017G082900 targets
Species: Populus trichocarpa
Database: PlantRegMap
Method: promoter scan with the factor's binding motif, no further support

Genes with the motif in their promoter (424):
Potri.001G009400, Potri.001G009500, Potri.001G015800, Potri.001G024000, Potri.001G024900, Potri.001G025500, Potri.001G031200, Potri.001G034400, Potri.001G034700, Potri.001G035800, Potri.001G052300, Potri.001G080000, Potri.001G107200, Potri.001G110200, Potri.001G110400, Potri.001G139000, Potri.001G144100, Potri.001G149000, Potri.001G149100, Potri.001G160700, Potri.001G199500, Potri.001G204100, Potri.001G205900, Potri.001G215500, Potri.001G248500,
Potri.001G278500, Potri.001G285300, Potri.001G288100, Potri.001G327600, Potri.001G329000, Potri.001G359900, Potri.001G371800, Potri.001G401800, Potri.001G407300, Potri.001G410800, Potri.001G417300, Potri.001G452200, Potri.001G461100, Potri.001G461200, Potri.001G463700, Potri.001G470800, Potri.001G472800, Potri.002G004000, Potri.002G013000, Potri.002G028800, Potri.002G042900, Potri.002G066100, Potri.002G069900, Potri.002G096300, Potri.002G096400,
Potri.002G113200, Potri.002G126400, Potri.002G126500, Potri.002G139900, Potri.002G153300, Potri.002G186500, Potri.002G194400, Potri.002G202700, Potri.002G213800, Potri.002G219500, Potri.002G226800, Potri.002G233800, Potri.002G241400, Potri.002G248500, Potri.002G255600, Potri.002G259400, Potri.002G260700, Potri.003G009900, Potri.003G018900, Potri.003G053700, Potri.003G059600, Potri.003G062300, Potri.003G063400, Potri.003G073500, Potri.003G096300,
Potri.003G119900, Potri.003G123800, Potri.003G128200, Potri.003G137100, Potri.003G146700, Potri.003G149500, Potri.003G157400, Potri.003G159800, Potri.003G162500, Potri.003G163000, Potri.003G164500, Potri.003G166400, Potri.003G176400, Potri.003G178700, Potri.003G179800, Potri.003G183100, Potri.003G193200, Potri.003G194600, Potri.003G213900, Potri.003G219000, Potri.003G219400, Potri.003G221800, Potri.004G001400, Potri.004G005300, Potri.004G017900,
Potri.004G018900, Potri.004G021700, Potri.004G035100, Potri.004G036200, Potri.004G044400, Potri.004G051800, Potri.004G055500, Potri.004G068600, Potri.004G073500, Potri.004G079600, Potri.004G086000, Potri.004G093000, Potri.004G093100, Potri.004G103000, Potri.004G112900, Potri.004G116500, Potri.004G122600, Potri.004G137100, Potri.004G146600, Potri.004G148500, Potri.004G151000, Potri.004G164300, Potri.004G182000, Potri.004G185900, Potri.004G189600,
Potri.004G190500, Potri.004G222000, Potri.004G223700, Potri.004G224700, Potri.004G228900, Potri.005G007100, Potri.005G010900, Potri.005G019600, Potri.005G026700, Potri.005G032400, Potri.005G063100, Potri.005G081300, Potri.005G084000, Potri.005G088100, Potri.005G091000, Potri.005G096900, Potri.005G132100, Potri.005G150400, Potri.005G161000, Potri.005G187400, Potri.005G190500, Potri.005G200600, Potri.005G209800, Potri.005G226100, Potri.005G230700,
Potri.005G231700, Potri.005G233900, Potri.005G254500, Potri.005G256200, Potri.006G005200, Potri.006G006300, Potri.006G012400, Potri.006G017800, Potri.006G041800, Potri.006G048200, Potri.006G050400, Potri.006G050500, Potri.006G057000, Potri.006G064800, Potri.006G074300, Potri.006G079600, Potri.006G085500, Potri.006G090500, Potri.006G139100, Potri.006G153100, Potri.006G153300, Potri.006G154100, Potri.006G164600, Potri.006G184100, Potri.006G191400,
Potri.006G199900, Potri.006G232000, Potri.006G236100, Potri.006G237100, Potri.006G251100, Potri.006G256500, Potri.006G265100, Potri.006G270600, Potri.007G004100, Potri.007G017500, Potri.007G028400, Potri.007G057100, Potri.007G058400, Potri.007G059500, Potri.007G097400, Potri.007G121700, Potri.007G122200, Potri.007G125700, Potri.007G126000, Potri.007G138800, Potri.007G144200, Potri.008G003900, Potri.008G011500, Potri.008G024500, Potri.008G028500,
Potri.008G048900, Potri.008G049500, Potri.008G070100, Potri.008G085800, Potri.008G089100, Potri.008G089300, Potri.008G100100, Potri.008G112400, Potri.008G122300, Potri.008G131700, Potri.008G138900, Potri.008G144100, Potri.008G149700, Potri.008G161900, Potri.008G174400, Potri.008G186800, Potri.008G188100, Potri.008G205600, Potri.008G216100, Potri.008G221400, Potri.008G226200, Potri.009G019700, Potri.009G019900, Potri.009G027200, Potri.009G061800,
Potri.009G064700, Potri.009G086300, Potri.009G087100, Potri.009G113300, Potri.009G121500, Potri.009G139200, Potri.009G160700, Potri.009G161100, Potri.009G163000, Potri.009G167500, Potri.009G167600, Potri.010G000700, Potri.010G014500, Potri.010G023300, Potri.010G035800, Potri.010G037400, Potri.010G058200, Potri.010G061700, Potri.010G077100, Potri.010G077200, Potri.010G082900, Potri.010G103300, Potri.010G112400, Potri.010G120500, Potri.010G143900,
Potri.010G144400, Potri.010G146100, Potri.010G147000, Potri.010G162000, Potri.010G165800, Potri.010G170100, Potri.010G174200, Potri.010G195500, Potri.010G229600, Potri.010G239800, Potri.010G251900, Potri.010G254100, Potri.011G002400, Potri.011G008200, Potri.011G017600, Potri.011G018100, Potri.011G022100, Potri.011G026600, Potri.011G026900, Potri.011G040900, Potri.011G050900, Potri.011G055100, Potri.011G067300, Potri.011G127400, Potri.011G132900,
Potri.011G149200, Potri.011G149300, Potri.011G152600, Potri.011G162500, Potri.011G163200, Potri.011G168200, Potri.012G008700, Potri.012G029000, Potri.012G034300, Potri.012G037800, Potri.012G060800, Potri.012G079100, Potri.012G102300, Potri.012G106800, Potri.012G112600, Potri.012G113100, Potri.012G113200, Potri.012G114800, Potri.012G128600, Potri.013G001700, Potri.013G007300, Potri.013G008400, Potri.013G009900, Potri.013G013700, Potri.013G028900,
Potri.013G049900, Potri.013G104900, Potri.013G120800, Potri.013G120900, Potri.013G121900, Potri.013G122400, Potri.013G122900, Potri.013G154400, Potri.013G156100, Potri.014G003100, Potri.014G026100, Potri.014G031500, Potri.014G042400, Potri.014G059000, Potri.014G067400, Potri.014G078000, Potri.014G089200, Potri.014G101500, Potri.014G108800, Potri.014G109500, Potri.014G114200, Potri.014G119000, Potri.014G120300, Potri.014G121100, Potri.014G136500,
Potri.014G143200, Potri.014G145100, Potri.014G146200, Potri.014G154800, Potri.014G163100, Potri.014G192200, Potri.015G001100, Potri.015G018900, Potri.015G021400, Potri.015G021700, Potri.015G025300, Potri.015G036000, Potri.015G042100, Potri.015G084000, Potri.015G084200, Potri.015G085800, Potri.015G098500, Potri.015G105700, Potri.015G117500, Potri.015G122900, Potri.015G123100, Potri.015G128000, Potri.015G142000, Potri.016G002400, Potri.016G019600,
Potri.016G022200, Potri.016G023800, Potri.016G034400, Potri.016G043100, Potri.016G044300, Potri.016G050400, Potri.016G053800, Potri.016G063900, Potri.016G064100, Potri.016G066300, Potri.016G067200, Potri.016G118000, Potri.016G132800, Potri.017G009500, Potri.017G013000, Potri.017G028100, Potri.017G056600, Potri.017G056700, Potri.017G058200, Potri.017G070200, Potri.017G073900, Potri.017G075100, Potri.017G082200, Potri.017G088600, Potri.017G100000,
Potri.017G100800, Potri.017G117400, Potri.017G135300, Potri.017G150700, Potri.018G005000, Potri.018G009000, Potri.018G019900, Potri.018G024400, Potri.018G026300, Potri.018G039000, Potri.018G053300, Potri.018G079700, Potri.018G082800, Potri.018G083600, Potri.018G084200, Potri.018G094600, Potri.018G103000, Potri.018G106000, Potri.018G125200, Potri.018G129400, Potri.018G148200, Potri.018G149300, Potri.019G015600, Potri.019G020800, Potri.019G023500,
Potri.019G045900, Potri.019G056300, Potri.019G063900, Potri.019G085300, Potri.019G088300, Potri.019G088400, Potri.019G092000, Potri.019G092300, Potri.019G116100, Potri.T002900, Potri.T003200, Potri.T044200, Potri.T049100, Potri.T063000, Potri.T079300, Potri.T084200, Potri.T084300, Potri.T096600, Potri.T118600, Potri.T121700, Potri.T150500, Potri.T153900, Potri.T154800, Potri.T161300
